One subsystem of EMBL GEMs Buttiauxella ferragutiae ATCC 51602, a genome-scale metabolic model of Buttiauxella ferragutiae ATCC 51602: 34 reactions and 38 genes.
The model file names no subsystems; reactions are grouped by the subsystem or pathway that their identifiers have in BiGG, VMH, KEGG or MetaCyc, so a group may be only a fragment of its pathway.

1. Acetylornithine deacetylase, EC 3.5.1.16
   N2-Acetyl-L-ornithine + H2O => Acetate + Ornithine  (cytosol)
   Genes: WP_064541663.1

2. Ornithine carbamoyltransferase, EC 2.1.3.3
   Carbamoyl phosphate + Ornithine <=> L-Citrulline + H+ + Phosphate  (cytosol)
   Genes: WP_064543214.1 or WP_064547862.1

3. Argininosuccinate synthase, EC 6.3.4.5
   L-Aspartate + ATP + L-Citrulline => AMP + N(omega)-(L-Arginino)succinate + H+ + Diphosphate  (cytosol)
   Genes: WP_064541651.1 or WP_064541654.1

4. Argininosuccinate lyase, EC 4.3.2.1
   N(omega)-(L-Arginino)succinate <=> L-Arginine + Fumarate  (cytosol)
   Genes: WP_064541651.1

5. Arginine decarboxylase, EC 4.1.1.19
   L-Arginine + H+ => Agmatine + CO2  (cytosol)
   Genes: WP_074388524.1

6. Agmatinase, EC 3.5.3.11
   Agmatine + H2O => Putrescine + Urea  (cytosol)
   Genes: WP_064540276.1 or WP_064543574.1

7. Putrescine Transaminase, EC 2.6.1.82
   2-Oxoglutarate + Putrescine => 4-Aminobutanal + L-Glutamate  (cytosol)
   Genes: WP_064543548.1

8. Aminobutyraldehyde dehydrogenase, EC 1.2.1.3
   4-Aminobutanal + H2O + NAD+ => 4-Aminobutanoate + 2 H+ + NADH  (cytosol)
   Genes: WP_064540278.1 or WP_064546549.1

9. 4-aminobutyrate transaminase, EC 2.6.1.19
   4-Aminobutanoate + 2-Oxoglutarate => L-Glutamate + Succinic semialdehyde  (cytosol)
   Genes: WP_064545289.1 or WP_064546174.1

10. N-acetylglutamate synthase, EC 2.3.1.1
   Acetyl-CoA + L-Glutamate => N-Acetyl-L-glutamate + CoA + H+  (cytosol)
   Genes: WP_064543818.1

11. Acetylglutamate kinase, EC 2.7.2.8
   N-Acetyl-L-glutamate + ATP => N-Acetyl-L-glutamyl 5-phosphate + ADP  (cytosol)
   Genes: WP_064541657.1

12. N-acetyl-g-glutamyl-phosphate reductase, EC 1.2.1.38
   N-Acetyl-L-glutamate 5-semialdehyde + NADP+ + Phosphate <=> N-Acetyl-L-glutamyl 5-phosphate + H+ + NADPH  (cytosol)
   Genes: WP_064541660.1

13. Acetylornithine transaminase, EC 2.6.1.11
   N2-Acetyl-L-ornithine + 2-Oxoglutarate <=> N-Acetyl-L-glutamate 5-semialdehyde + L-Glutamate  (cytosol)
   Genes: WP_064542909.1 or WP_064547587.1

14. N-acetylornithine deacetylase
   N-Acetyl-L-glutamate 5-semialdehyde + H2O => Acetate + L-Glutamate 5-semialdehyde  (cytosol)
   Genes: WP_064541663.1

15. L-glutamate 5-semialdehyde dehydratase (spontaneous)
   L-Glutamate 5-semialdehyde => 1-Pyrroline-5-carboxylate + H+ + H2O  (cytosol)
   Genes: none (spontaneous)

16. 1-pyrroline-5-carboxylate dehydrogenase, EC 1.5.1.12
   1-Pyrroline-5-carboxylate + 2 H2O + NAD+ => L-Glutamate + H+ + NADH  (cytosol)
   Genes: WP_064548045.1

17. Glutamate 5-kinase, EC 2.7.2.11
   ATP + L-Glutamate => ADP + L-Glutamate 5-phosphate  (cytosol)
   Genes: WP_064549280.1

18. Glutamate-5-semialdehyde dehydrogenase, EC 1.2.1.41
   L-Glutamate 5-phosphate + H+ + NADPH => L-Glutamate 5-semialdehyde + NADP+ + Phosphate  (cytosol)
   Genes: WP_064549279.1

19. Pyrroline-5-carboxylate reductase, EC 1.5.1.2
   1-Pyrroline-5-carboxylate + 2 H+ + NADPH => NADP+ + L-Proline  (cytosol)
   Genes: WP_064549230.1

20. Proline dehydrogenase, EC 1.5.99.8
   FAD + L-Proline => 1-Pyrroline-5-carboxylate + FADH2 + H+  (cytosol)
   Genes: WP_064548045.1

21. Succinate-semialdehyde dehydrogenase (NAD), EC 1.2.1.24
   H2O + NAD+ + Succinic semialdehyde => 2 H+ + NADH + Succinate  (cytosol)
   Genes: WP_064546557.1 or WP_064546800.1 or WP_064548787.1

22. Succinate-semialdehyde dehydrogenase (NADP), EC 1.2.1.79
   H2O + NADP+ + Succinic semialdehyde => 2 H+ + NADPH + Succinate  (cytosol)
   Genes: WP_064546557.1 or WP_064546800.1

23. Arginine succinyltransferase, EC 2.3.1.109
   L-Arginine + Succinyl-CoA => CoA + H+ + N2-Succinyl-L-arginine  (cytosol)
   Genes: WP_064547585.1

24. Succinylarginine dihydrolase, EC 3.5.3.23
   2 H+ + 2 H2O + N2-Succinyl-L-arginine => CO2 + 2 Ammonium + N2-Succinyl-L-ornithine  (cytosol)
   Genes: WP_064547581.1 or WP_064547587.1

25. Succinylornithine transaminase, EC 2.6.1.81
   2-Oxoglutarate + N2-Succinyl-L-ornithine => L-Glutamate + N2-Succinyl-L-glutamate 5-semialdehyde  (cytosol)
   Genes: WP_064542909.1 or WP_064547581.1 or WP_064547587.1

26. Succinylglutamic semialdehyde dehydrogenase, EC 1.2.1.71
   H2O + NAD+ + N2-Succinyl-L-glutamate 5-semialdehyde => 2 H+ + NADH + N2-Succinyl-L-glutamate  (cytosol)
   Genes: WP_064547583.1

27. Succinylglutamate desuccinylase, EC 3.5.1.96
   H2O + N2-Succinyl-L-glutamate => L-Glutamate + Succinate  (cytosol)
   Genes: WP_064547579.1

28. Ornithine Decarboxylase, EC 4.1.1.17
   H+ + Ornithine => CO2 + Putrescine  (cytosol)
   Genes: WP_064539976.1 or WP_064543210.1

29. Ornithine transaminase, EC 2.6.1.13
   2-Oxoglutarate + Ornithine => L-Glutamate + L-Glutamate 5-semialdehyde  (cytosol)
   Genes: WP_064543548.1

30. Aminopeptidase (pro-gly)
   H2O + L-Prolinylglycine => Glycine + L-Proline  (cytosol)
   Genes: WP_064543236.1 or WP_064544437.1 or WP_064548189.1 or WP_064549287.1

31. Arginine decarboxylase, EC 4.1.1.19
   L-Arginine + H+ => Agmatine + CO2  (periplasm)
   Genes: WP_074388524.1

32. Carbamoyl-phosphate synthase (glutamine-hydrolysing), EC 6.3.5.5
   2 ATP + L-Glutamine + H2O + Bicarbonate => 2 ADP + Carbamoyl phosphate + L-Glutamate + 2 H+ + Phosphate  (cytosol)
   Genes: WP_064543461.1 or WP_064543464.1 or (WP_064543461.1 and WP_064543464.1)

33. Glutathionylspermidine amidase, EC 3.5.1.-, 3.5.1.78
   Glutathionylspermidine + H2O => Reduced glutathione + Spermidine  (cytosol)
   Genes: WP_064547489.1

34. Glutathionylspermidine synthetase, EC 6.3.1.8, 6.3.1.9
   ATP + Reduced glutathione + Spermidine => ADP + Glutathionylspermidine + H+ + Phosphate  (cytosol)
   Genes: WP_064547489.1

Subsystem: Arginine and proline metabolism